One subsystem of AGORA2 Prevotella shahii JCM 12083, a genome-scale metabolic model of Prevotella shahii JCM 12083, version 2.01: 10 reactions and 15 genes.
Reactions are grouped by the subsystem they have in other AGORA2 strains.

reaction | equation | compartment | EC | gene rule | PMID
acetate kinase | Acetate + ATP <=> Acetyl phosphate + ADP | cytoplasm | 2.7.2.1 | g.242275.CDS.1152 | -
phosphotransacetylase | Acetyl-CoA + phosphate <=> Acetyl phosphate + CoA | cytoplasm | 2.3.1.8 | g.242275.CDS.1652 | -
Hydroxyacylglutathione Hydrolase | H2O + (R)-S-lactoylglutathionate(1-) => Reduced glutathione + H+ + D-lactate | cytoplasm | 3.1.2.6 | g.242275.CDS.1920 or g.242275.CDS.1840 | -
D-Lactate dehydrogenase irreversible | 2 Ferricytochrome c + D-lactate => 2 Ferrocytochrome C + 2 H+ + Pyruvate | cytoplasm | 1.1.2.4, 1.1.2.5 | g.242275.CDS.487 | -
D-Lactate Dehydrogenase | D-lactate + NAD+ <=> H+ + NADH + Pyruvate | cytoplasm | 1.1.1.28 | g.242275.CDS.487 or g.242275.CDS.487 | -
pyruvate formate lyase | CoA + Pyruvate => Acetyl-CoA + Formate | cytoplasm | 2.3.1.54 | g.242275.CDS.926 or g.242275.CDS.47 or g.242275.CDS.513 or g.242275.CDS.401 or g.242275.CDS.1531 | -
Pyruvate-flavodoxin oxidoreductase (EC 1.2.7.-) | Acetyl-CoA + CO2 + Reduced ferredoxin <=> CoA + Oxidized ferredoxin + H+ + Pyruvate | cytoplasm | 1.2.7.1 | g.242275.CDS.1879 or g.242275.CDS.1590 or g.242275.CDS.1447 | -
D-lactate dehydrogenase | D-lactate + Ubiquinone-8 => Pyruvate + Ubiquinol-8 | cytoplasm | 1.1.2.4 | g.242275.CDS.487 | -
S lactate acetaldehyde lyase formate forming | L-lactate => Acetaldehyde + Formate | cytoplasm | - | g.242275.CDS.1722 | -
Malic Enzyme (NADP) | L-malate + NADP+ => CO2 + NADPH + Pyruvate | cytoplasm | 1.1.1.40 | g.242275.CDS.537 | -

Subsystem: Pyruvate metabolism